Protein modification > phosphorylation > TKL protein kinase superfamily > protein kinase (MAP3K-RAF)
Punica granatum, MapMan bin assignment (PLAZA 5.0)

Identifier: 18.4.1.30
Parent bin: Protein modification > phosphorylation > TKL protein kinase superfamily

Genes assigned to this bin (42):
- PGR004G0007
- PGR004G0253
- PGR004G0756
- PGR004G1327
- PGR004G2218
- PGR004G2904
- PGR031G0183
- PGR031G1124
- PGR031G1197
- PGR031G2064
- PGR042G0127
- PGR042G0773
- PGR042G1736
- PGR042G2622
- PGR042G2827
- PGR042G3653
- PGR044G0937
- PGR044G1224
- PGR044G1559
- PGR044G1863
- PGR044G2249
- PGR044G2373
- PGR083G0007
- PGR083G0292
- PGR083G0319
- PGR083G0953
- PGR083G1985
- PGR083G2257
- PGR083G2870
- PGR102G1758
- PGR119G1751
- PGR129G0014
- PGR142G0050
- PGR142G0220
- PGR142G0488
- PGR142G0521
- PGR142G1120
- PGR142G1875
- PGR142G3015
- PGR142G3189
- PGR142G3295
- PGR142G3857
